EMBL GEMs Luteibacter yeojuensis SU11: Transport
Organism: Luteibacter yeojuensis SU11
55 reactions and 42 genes.
The model file names no subsystems; reactions are grouped by the subsystem or pathway that their identifiers have in BiGG, VMH, KEGG or MetaCyc, so a group may be only a fragment of its pathway.

1. 2  hydroxymethyl phenol transport inout via proton symport (2HXMPt6)
   H+ [extracellular space] + 2 Hydroxymethyl phenol [extracellular space] <-> H+ [cytosol] + 2 Hydroxymethyl phenol [cytosol]

2. L arabinitol transport via passive diffusion (ABTt_1)
   L Arabinitol [extracellular space] <-> L Arabinitol [cytosol]

3. L-arabinose transport via ABC system (ARBabc), EC 3.6.3.17
   ATP [cytosol] + H2O [cytosol] + L-Arabinose [extracellular space] -> ADP [cytosol] + L-Arabinose [cytosol] + H+ [cytosol] + Phosphate [cytosol]
   Genes: WP_045829636.1 and WP_045829695.1 and WP_084621448.1

4. Cadmium transport out via ABC system (CD2abc1), EC 3.6.3.46
   ATP [cytosol] + Cadmium [cytosol] + H2O [cytosol] -> ADP [cytosol] + H+ [cytosol] + Phosphate [cytosol] + Cadmium [extracellular space]
   Genes: WP_084621408.1

5. Cadminum transport out via antiport (CD2t4)
   Cadmium [cytosol] + H+ [extracellular space] + Potassium [extracellular space] -> H+ [cytosol] + Potassium [cytosol] + Cadmium [extracellular space]
   Genes: WP_045828832.1

6. Choline transport via ABC system (CHLabc)
   ATP [cytosol] + H2O [cytosol] + Choline [extracellular space] -> ADP [cytosol] + Choline [cytosol] + H+ [cytosol] + Phosphate [cytosol]
   Genes: WP_045828478.1 and WP_045828479.1 and WP_045828481.1 and WP_084621273.1

7. Citrate transport in via Ni complex (CITt12)
   Citrate [extracellular space] + H+ [extracellular space] + Nickel [extracellular space] -> Citrate [cytosol] + H+ [cytosol] + Nickel [cytosol]

8. Cobalt (Co+2) transport via diffusion (extracellular to cytoplasm) (COBALTt5)
   Co2+ [cytosol] <-> Co2+ [extracellular space]
   Genes: WP_045830348.1

9. Chromate transport out via proton antiport (CRO4t3)
   H+ [extracellular space] + Chromate [cytosol] -> H+ [cytosol] + Chromate [extracellular space]

10. Copper export via ATPase (Cut1), EC 3.6.3.4
   ATP [cytosol] + Cu2+ [cytosol] + H2O [cytosol] -> ADP [cytosol] + H+ [cytosol] + Phosphate [cytosol] + Cu2+ [extracellular space]
   Genes: WP_045830987.1 or WP_084621408.1

11. Cytidine transport in via proton symport (CYTDt2)
   Cytidine [extracellular space] + H+ [extracellular space] -> Cytidine [cytosol] + H+ [cytosol]
   Genes: WP_045828079.1

12. D-alanine transport via proton symport (DALAt2r)
   D-Alanine [extracellular space] + H+ [extracellular space] <-> D-Alanine [cytosol] + H+ [cytosol]
   Genes: WP_045828094.1

13. Dextrin transport in via proton symport (DEXTRINt2)
   H+ [extracellular space] + Dextrin [extracellular space] -> H+ [cytosol] + Dextrin [cytosol]

14. Dihydroxyacetone transport via facilitated diffusion (DHAt)
   Dihydroxyacetone [extracellular space] <-> Dihydroxyacetone [cytosol]

15. D-serine transport via proton symport (DSERt2)
   H+ [extracellular space] + D-Serine [extracellular space] <-> H+ [cytosol] + D-Serine [cytosol]
   Genes: WP_045828094.1

16. 1-deoxy-d-xyluose transport (DXYLUDtex)
   1-deoxy-D-xylulose [extracellular space] <-> 1-deoxy-D-xylulose [periplasm]

17. Iron  III  dicitrate transport via ABC system (FEDCabc)
   ATP [cytosol] + H2O [cytosol] + 2 Citrate [extracellular space] + Fe3+ [extracellular space] -> ADP [cytosol] + 2 Citrate [cytosol] + Fe3+ [cytosol] + H+ [cytosol] + Phosphate [cytosol]
   Genes: WP_084621519.1

18. Fumarate reversible transport via symport (FUMt2r)
   Fumarate [extracellular space] + H+ [extracellular space] <-> Fumarate [cytosol] + H+ [cytosol]
   Genes: WP_045827483.1

19. D-galactonate transport via proton symport, reversible (GALCTNt2r)
   D-Galactonate [extracellular space] + H+ [extracellular space] <-> D-Galactonate [cytosol] + H+ [cytosol]

20. D galactose transport in via proton symport (GALt2)
   D-Galactose [extracellular space] + H+ [extracellular space] -> D-Galactose [cytosol] + H+ [cytosol]
   Genes: WP_045828907.1 or WP_045830699.1

21. Glucan transport via ATP transporter (GLUCAN2abc)
   ATP [cytosol] + H2O [cytosol] + Beta-1,3/1,4-glucan (Barley, n=6, Glc beta1->3,4 Glc) [extracellular space] -> ADP [cytosol] + H+ [cytosol] + Phosphate [cytosol] + Beta-1,3/1,4-glucan (Barley, n=6, Glc beta1->3,4 Glc) [cytosol]

22. Glucan transport via ATP transporter (GLUCANabc)
   ATP [cytosol] + H2O [cytosol] + Beta-1,3/1,4-glucan (Barley, n=4, Glc beta1->3,4 Glc) [extracellular space] -> ADP [cytosol] + H+ [cytosol] + Phosphate [cytosol] + Beta-1,3/1,4-glucan (Barley, n=4, Glc beta1->3,4 Glc) [cytosol]

23. L glutamate transport via proton symport  reversible (GLUt2r)
   L-Glutamate [extracellular space] + H+ [extracellular space] <-> L-Glutamate [cytosol] + H+ [cytosol]
   Genes: WP_045830401.1

24. Na+/glutamate symport (GLUt4)
   L-Glutamate [extracellular space] + Sodium [extracellular space] -> L-Glutamate [cytosol] + Sodium [cytosol]
   Genes: WP_045830401.1

25. Glycine betaine transport via ABC system (GLYBabc)
   ATP [cytosol] + H2O [cytosol] + Glycine betaine [extracellular space] -> ADP [cytosol] + Glycine betaine [cytosol] + H+ [cytosol] + Phosphate [cytosol]
   Genes: WP_045828478.1 and WP_045828479.1 and WP_045828481.1 and WP_084621273.1

26. Glycine betaine transport via proton symport, reversible (GLYBt2r)
   Glycine betaine [extracellular space] + H+ [extracellular space] <-> Glycine betaine [cytosol] + H+ [cytosol]

27. Hexadecanoate transport via proton symport (HDCAt2)
   H+ [extracellular space] + Hexadecanoate (n-C16:0) [extracellular space] -> H+ [cytosol] + Hexadecanoate (n-C16:0) [cytosol]
   Genes: WP_045829034.1

28. Hexadecanoate transport via proton symport (HDCAt2pp)
   H+ [periplasm] + Hexadecanoate (n-C16:0) [periplasm] -> H+ [cytosol] + Hexadecanoate (n-C16:0) [cytosol]
   Genes: WP_045829034.1 or WP_045830967.1

29. Inositol transport in via proton symport (INSTt2)
   H+ [extracellular space] + Myo-Inositol [extracellular space] <-> H+ [cytosol] + Myo-Inositol [cytosol]
   Genes: WP_045829565.1

30. L LACt3 (L_LACt3)
   L-Lactate [cytosol] + H+ [extracellular space] -> H+ [cytosol] + L-Lactate [extracellular space]
   Genes: WP_052698023.1

31. Laminoribiose transport via ABC-transporter (LMN2abc)
   ATP [cytosol] + H2O [cytosol] + Laminaribiose [extracellular space] -> ADP [cytosol] + H+ [cytosol] + Phosphate [cytosol] + Laminaribiose [cytosol]

32. L lysine transport out via proton antiport reversible (LYSt3r)
   L-Lysine [cytosol] + H+ [extracellular space] -> H+ [cytosol] + L-Lysine [extracellular space]
   Genes: WP_045827731.1

33. L malate reversible transport via proton symport (MALt2r)
   H+ [extracellular space] + L-Malate [extracellular space] <-> H+ [cytosol] + L-Malate [cytosol]
   Genes: WP_045827483.1

34. Maltohexaose transport via ABC system (MALTHXabc)
   ATP [cytosol] + H2O [cytosol] + Maltohexaose [extracellular space] -> ADP [cytosol] + H+ [cytosol] + Maltohexaose [cytosol] + Phosphate [cytosol]

35. Mannotetraose transport via ABC transporter (MANTTRabc)
   ATP [cytosol] + H2O [cytosol] + Mannotetraose [extracellular space] -> ADP [cytosol] + H+ [cytosol] + Phosphate [cytosol] + Mannotetraose [cytosol]

36. L-methionine transport via ABC system (METabc)
   ATP [cytosol] + H2O [cytosol] + L-Methionine [extracellular space] -> ADP [cytosol] + H+ [cytosol] + L-Methionine [cytosol] + Phosphate [cytosol]
   Genes: WP_045830405.1 and WP_045830406.1 and WP_045830407.1

37. Magnesium transport in/out via permease (no H+) (MGt5)
   Magnesium [extracellular space] -> Magnesium [cytosol]
   Genes: WP_045830348.1

38. Manganese transport in via proton symport (MNt2)
   H+ [extracellular space] + Mn2+ [extracellular space] -> H+ [cytosol] + Mn2+ [cytosol]
   Genes: WP_045827819.1 or WP_045829762.1

39. Octadecanoate transport via proton symport (OCDCAt2)
   H+ [extracellular space] + Octadecanoate (n-C18:0) [extracellular space] -> H+ [cytosol] + Octadecanoate (n-C18:0) [cytosol]
   Genes: WP_045829034.1

40. Phosphate transport via ABC system (PIabc), EC 3.6.3.27
   ATP [cytosol] + H2O [cytosol] + Phosphate [extracellular space] -> ADP [cytosol] + H+ [cytosol] + 2 Phosphate [cytosol]
   Genes: WP_045827718.1 and WP_045827719.1 and WP_045827720.1 and WP_084621156.1

41. QUINtex
   Quinate [extracellular space] <-> Quinate [periplasm]
   Genes: WP_045827489.1

42. Raffinose transport in via proton symport (RAFFINt2)
   H+ [extracellular space] + Raffinose [extracellular space] -> H+ [cytosol] + Raffinose [cytosol]

43. SKMt2
   H+ [extracellular space] + Shikimate [extracellular space] <-> H+ [cytosol] + Shikimate [cytosol]
   Genes: WP_045828920.1

44. Sulfate transport in via proton symport (SO4t2)
   H+ [extracellular space] + Sulfate [extracellular space] -> H+ [cytosol] + Sulfate [cytosol]
   Genes: WP_045830984.1

45. Spermidine transport in via proton symport (SPMDt2pp)
   H+ [periplasm] + Spermidine [periplasm] -> H+ [cytosol] + Spermidine [cytosol]

46. Sulfur diffusion (St)
   Sulfur [extracellular space] <-> Sulfur [cytosol]
   Genes: none (spontaneous)

47. Thymidine transport in via proton symport (THMDt2)
   H+ [extracellular space] + Thymidine [extracellular space] -> H+ [cytosol] + Thymidine [cytosol]
   Genes: WP_045828079.1

48. Tetradecanoate transport via proton symport (TTDCAt2)
   H+ [extracellular space] + Tetradecanoate (n-C14:0) [extracellular space] -> H+ [cytosol] + Tetradecanoate (n-C14:0) [cytosol]
   Genes: WP_045829034.1

49. Xylotriose ABC transport (XYL3abc)
   ATP [cytosol] + H2O [cytosol] + Xylotriose [extracellular space] -> ADP [cytosol] + H+ [cytosol] + Phosphate [cytosol] + Xylotriose [cytosol]

50. D-xylose transport via ABC system (XYLabc)
   ATP [cytosol] + H2O [cytosol] + D-Xylose [extracellular space] -> ADP [cytosol] + H+ [cytosol] + Phosphate [cytosol] + D-Xylose [cytosol]
   Genes: WP_045827503.1 and WP_045827504.1 and WP_045827505.1

51. Xylobiose ABC transport (XYLBabc)
   ATP [cytosol] + H2O [cytosol] + Xylobiose [extracellular space] -> ADP [cytosol] + H+ [cytosol] + Phosphate [cytosol] + Xylobiose [cytosol]

52. D-xylose transport in via proton symport (XYLt2)
   H+ [extracellular space] + D-Xylose [extracellular space] -> H+ [cytosol] + D-Xylose [cytosol]
   Genes: WP_045829565.1

53. Zinc transport out via antiport (ZN2t4)
   Zinc [cytosol] + H+ [extracellular space] + Potassium [extracellular space] -> H+ [cytosol] + Potassium [cytosol] + Zinc [extracellular space]
   Genes: WP_045828832.1

54. D-ribose transport via ABC system (RIBabc), EC 3.6.3.17
   ATP [cytosol] + H2O [cytosol] + D-Ribose [extracellular space] -> ADP [cytosol] + H+ [cytosol] + Phosphate [cytosol] + D-Ribose [cytosol]
   Genes: WP_045828255.1 and WP_045828256.1 and WP_045828350.1 and WP_045829068.1

55. D ribose transport out via ABC system (RIBabc1)
   ATP [cytosol] + H2O [cytosol] + D-Ribose [cytosol] -> ADP [cytosol] + H+ [cytosol] + Phosphate [cytosol] + D-Ribose [extracellular space]
   Genes: WP_045828255.1 and WP_045828256.1 and WP_045828350.1 and WP_045829068.1